A KEGG organism pathway
Organism: Flavobacterium panici (Prokaryotes > Bacteria > Bacteroidota > Flavobacterium)
Projected from a reference pathway through KEGG orthologs, so not all of it need apply to this organism.

Reactions
  alpha-D-Ribose 1,2-cyclic phosphate 5-phosphate => D-Ribose 1,5-bisphosphate. alpha-D-Ribose 1,2-cyclic phosphate 5-phosphate + H2O <=> D-Ribose 1,5-bisphosphate (R10205, EC 3.1.4.55). Catalysed by phosphoribosyl 1,2-cyclic phosphate phosphodiesterase: NLJ00_13105.
  2-Aminoethylphosphonate => 2-Acetamidoethylphosphonate. Acetyl-CoA + 2-Aminoethylphosphonate <=> 2-Acetamidoethylphosphonate + CoA (R11479, EC 2.3.1.280). Catalysed by (aminoalkyl)phosphonate N-acetyltransferase / [protein]-L-lysine N-acetyltransferase: NLJ00_03780.

The pathway described above: Phosphonate and phosphinate metabolism - Flavobacterium panici
KEGG pathway fpb00440
Class: Metabolism > Metabolism of other amino acids
